Organism: Spirodela polyrhiza
Source: MapMan bin assignment (PLAZA 5.0)

Genes assigned to this bin (2):
- Spipo0G0117900
- Spipo1G0088800

MapMan bin: Carbohydrate metabolism > oxidative pentose phosphate pathway > non-oxidative phase > transketolase
Identifier: 3.9.2.3
Parent bin: Carbohydrate metabolism > oxidative pentose phosphate pathway > non-oxidative phase
